EMBL GEMs Xuhuaishuia manganoxidans DY6 4: genome-scale metabolic model of Xuhuaishuia manganoxidans DY6 4
Built automatically with CarveMe from the RefSeq genome (Machado et al. 2018, PMID 30192979).

The model has 1479 reactions, 1081 metabolites and 701 genes. Metabolites by compartment: cytosol 770, periplasm 181, extracellular space 130.
The model file names no subsystems; reactions are grouped by the subsystem or pathway that their identifiers have in BiGG, VMH, KEGG or MetaCyc, so a group may be only a fragment of its pathway.

Subsystems (reactions, genes):
- Exchange and demand reactions: 131, 0
- Cofactor and Prosthetic Group Biosynthesis: 120, 108
- Glycerophospholipid metabolism: 114, 15
- Cell Envelope Biosynthesis: 107, 42
- Transport, Inner Membrane: 99, 50
- Nucleotide Salvage Pathway: 84, 34
- Alternate Carbon Metabolism: 81, 67
- Transport, Outer Membrane Porin: 73, 3
- Membrane Lipid Metabolism: 53, 32
- Transport: 47, 38
- Inorganic Ion Transport and Metabolism: 45, 33
- Arginine and proline metabolism: 33, 30
- Purine and Pyrimidine Biosynthesis: 20, 18
- Tyrosine, Tryptophan, and Phenylalanine Metabolism: 20, 24
- Oxidative Phosphorylation: 20, 23
- Valine, leucine, and isoleucine metabolism: 19, 20
- Transport, extracellular: 18, 10
- Methionine Metabolism: 17, 12
- PHAs Metabolism: 16, 2
- Transport, Outer Membrane: 15, 8
- Reactions with no subsystem: 15, 7
- Glycolysis / Gluconeogenesis: 15, 23
- Pentose phosphate pathway: 14, 11
- Murein Recycling: 12, 14
- Histidine metabolism: 12, 13
- Threonine and Lysine Metabolism: 12, 16
- Folate Metabolism: 12, 10
- Pyruvate metabolism: 11, 14
- Lipopolysaccharide Biosynthesis / Recycling: 11, 9
- Murein Biosynthesis: 11, 10
- Glycine and Serine Metabolism: 10, 10
- Citric Acid Cycle: 9, 9
- Cysteine Metabolism: 9, 14
- Carbohydrates and related molecules: 8, 4
- 4 hydroxyphenylacetate catabolism: 6, 4
- Nucleotides and nucleic acids: 6, 5
- Aromatic Compounds Degradation, B Ketoadipate pathway: 6, 8
- Lipids: 6, 4
- Vitamins and Cofactor Biosynthesis: 6, 4
- Lysine metabolism: 6, 4
- Alanine and Aspartate Metabolism: 5, 7
- Methylglyoxal Metabolism: 5, 4
- Amino acids and related molecules: 5, 5
- Anaplerotic Reactions: 5, 6
- NAD Metabolism: 5, 4
- Aromatic Compound degradation: 4, 0
- Valine, leucine and isoleucine degradation: 4, 2
- Central Metabolism: 4, 6
- Nitrogen metabolism: 4, 5
- Tyrosine metabolism: 3, 2
- Fatty Acid Degradation: 3, 4
- Riboflavin metabolism: 3, 3
- Propanoate metabolism: 3, 3
- TCA cycle: 3, 6
- Amino Acid Metabolism: 3, 2
- Sulfur metabolism: 3, 3
- Butanoate metabolism: 3, 3
- Polyprenyl Metabolism: 3, 2
- Fatty acid activation: 3, 4
- Fructose and mannose metabolism: 3, 4
- Energy Metabolism: 3, 1
- Galactose metabolism: 3, 0
- Glutamate metabolism: 3, 5
- Glycine, serine, alanine, and threonine metabolism: 3, 2
- Fatty acid synthesis: 3, 2
- Nucleotide Metabolism: 2, 2
- Nucleotides: 2, 2
- Glycerolipid metabolism: 2, 2
- 1 2 Propanediol Catabolism: 2, 1
- Other Amino Acid Metabolism: 2, 3
- Secondary transporters: 2, 0
- Folate biosynthesis: 2, 1
- Glyoxylate and dicarboxylate metabolism: 2, 4
- Glyoxylate Metabolism: 2, 2
- Calvin cycle/Pentose phosphate pathway: 2, 0
- Purine metabolism: 2, 1
- Biomass and maintenance functions: 2, 2
- Gluconeogenesis: 2, 1
- Respiration: 2, 2
- Glycogen and sucrose metabolism: 2, 1
- Benzoate degradation: 1, 3
- Transport of unknown mechanism: 1, 0
- Coenzymes and prosthetic groups: 1, 1
- Purine metabolism (De novo): 1, 2
- Stickland Reaction: 1, 1
- Redox Metabolism: 1, 1
- Glycine, serine and threonine metabolism: 1, 2
- Alternate Carbon and Nitrogen source, Amines and Polyamines Metabolism: 1, 1
- Fatty Acid Metabolism: 1, 0
- Wood Ljungadhl Pathway: 1, 1
- Phosphate and sulfur: 1, 0
- Membrane bioenergetics: 1, 0
- Photosynthesis: 1, 0
- Putative Transporters: 1, 0
- Terpenoid backbone biosynthesis: 1, 1
- Fatty acid elongation: 1, 2
- Channel-type facilitator: 1, 5
- Starch and sucrose metabolism: 1, 1
- Inositol phosphate metabolism: 1, 1
- Inositol Metabolism: 1, 1
- Other: 1, 0
- Carbon fixation: 1, 2
- Pentose and glucuronate interconversions: 1, 0
- Alanine, aspartate and glutamate metabolism: 1, 2
- Oxidoreduction of electron transfer metabolites: 1, 1
- SUCC transport: 1, 1
- Cofactor and Prosthetic Group Metabolism: 1, 3
- Pyrimidine metabolism: 1, 1
- Tryptophan metabolism: 1, 3
- Transport, ABC system: 1, 5
- Aromatic Compounds Degradation, Toluene Pathway: 1, 0

Biomass reaction Biomass reaction: 0.000215957 10-Formyltetrahydrofolate + 0.497466 L-Alanine + 0.000215957 S-Adenosyl-L-methionine + 0.286451 L-Arginine + 0.233442 L-Asparagine + 0.233442 L-Aspartate + 52.4155 ATP + 0.00504062 Calcium + 0.00504062 Chloride + 0.000557809 Coenzyme A + 9.68419e-05 Co2+ + 0.129292 CTP + 0.000686609 Cu2+ + 0.0886878 L-Cysteine + 0.0253397 DATP + 0.0261638 DCTP + 0.0261638 DGTP + 0.0253397 DTTP + 0.000215957 Flavin adenine dinucleotide oxidized + 0.00650293 Fe2+ + 0.00756142 Fe3+ + 0.254849 L-Glutamine + 0.254849 L-Glutamate + 0.59329 Glycine + 0.208303 GTP + 47.0666 H2O + 0.0917461 L-Histidine + 0.281354 L-Isoleucine + 0.189029 Potassium + 0.436303 L-Leucine + 0.332324 L-Lysine + 0.148832 L-Methionine + 0.00840103 Magnesium + 0.000215957 5,10-Methylenetetrahydrofolate + 0.000669178 Mn2+ + 9.68419e-05 Menaquinol 8 + 0.00177318 Nicotinamide adenine dinucleotide + 0.000432883 Nicotinamide adenine dinucleotide phosphate + 0.179414 L-Phenylalanine + 0.214074 L-Proline + 0.000215957 Pyridoxal 5'-phosphate + 0.000215957 Riboflavin + 0.208977 L-Serine + 0.004201 Sulfate + 0.000215957 5,6,7,8-Tetrahydrofolate + 0.000215957 Thiamine diphosphate + 0.245675 L-Threonine + 0.0550478 L-Tryptophan + 0.133541 L-Tyrosine + 0.0968419 Undecaprenyl-diphospho-N-acetylmuramoyl-(N-acetylglucosamine)-L-ala-D-glu-meso-2,6-diaminopimeloyl-D-ala-D-ala + 0.139553 UTP + 0.409798 L-Valine + 0.000330231 Zinc => 52.2462 ADP + 52.2462 H+ + 52.242 Phosphate + 0.749462 Diphosphate